Regulon: Seita.4G156200 targets
Species: Setaria italica
Database: PlantRegMap
Method: promoter scan with the factor's binding motif, no further support

Genes with the motif in their promoter (334):
Seita.5G134600, Seita.5G245700, Seita.8G112700, Seita.2G102800, Seita.7G032600, Seita.2G192600, Seita.3G101800, Seita.1G214800, Seita.6G127900, Seita.9G367000, Seita.1G039100, Seita.1G060400, Seita.8G207100, Seita.9G244600, Seita.2G195600, Seita.7G217300, Seita.6G037000, Seita.9G122800, Seita.2G169400, Seita.5G001800, Seita.1G112400, Seita.3G134900, Seita.7G084300, Seita.6G050500, Seita.7G009700,
Seita.1G198300, Seita.5G456200, Seita.1G306700, Seita.9G255200, Seita.1G013400, Seita.3G070000, Seita.2G426500, Seita.5G157100, Seita.J012200, Seita.5G185300, Seita.2G214000, Seita.9G393800, Seita.7G248400, Seita.8G088000, Seita.6G189700, Seita.3G305000, Seita.6G117400, Seita.9G068400, Seita.7G279400, Seita.2G103800, Seita.9G192800, Seita.3G127400, Seita.9G118300, Seita.3G090600, Seita.3G035800,
Seita.8G213400, Seita.1G284200, Seita.9G010900, Seita.7G299500, Seita.9G410000, Seita.7G202000, Seita.1G066400, Seita.9G320100, Seita.2G342500, Seita.5G358200, Seita.2G299700, Seita.3G056700, Seita.8G175600, Seita.4G231600, Seita.4G250600, Seita.3G298100, Seita.4G176600, Seita.1G127400, Seita.4G148100, Seita.5G112300, Seita.9G496600, Seita.4G165700, Seita.7G223800, Seita.2G082300, Seita.5G158500,
Seita.3G134400, Seita.8G099600, Seita.9G227200, Seita.8G207700, Seita.7G266200, Seita.3G372400, Seita.9G521600, Seita.4G064900, Seita.7G055400, Seita.3G391400, Seita.9G567700, Seita.9G096700, Seita.8G248500, Seita.4G254200, Seita.5G067200, Seita.9G547300, Seita.7G224600, Seita.1G201800, Seita.8G081400, Seita.3G389200, Seita.2G332400, Seita.1G261400, Seita.5G284100, Seita.4G270400, Seita.1G147100,
Seita.9G565900, Seita.3G057200, Seita.5G237100, Seita.1G084800, Seita.7G071200, Seita.3G107300, Seita.7G145300, Seita.J002500, Seita.9G273600, Seita.5G317400, Seita.3G147100, Seita.5G409600, Seita.4G081000, Seita.8G248700, Seita.9G397000, Seita.3G113600, Seita.2G358400, Seita.5G361100, Seita.3G006600, Seita.6G205100, Seita.1G374200, Seita.2G228300, Seita.8G035500, Seita.9G286500, Seita.5G405300,
Seita.1G094500, Seita.2G232000, Seita.5G302400, Seita.6G247200, Seita.2G298900, Seita.3G285300, Seita.3G150800, Seita.7G009900, Seita.6G128300, Seita.3G282500, Seita.8G078600, Seita.3G050900, Seita.2G061000, Seita.3G286300, Seita.5G417500, Seita.9G203700, Seita.5G352600, Seita.8G022000, Seita.8G230800, Seita.5G239600, Seita.2G104700, Seita.4G139400, Seita.9G555400, Seita.9G349300, Seita.3G010100,
Seita.1G375500, Seita.1G118700, Seita.9G368100, Seita.8G128800, Seita.3G285200, Seita.3G012500, Seita.5G239100, Seita.4G202600, Seita.1G133200, Seita.9G240100, Seita.3G164500, Seita.5G057500, Seita.5G159700, Seita.9G534800, Seita.5G214600, Seita.7G068600, Seita.2G104000, Seita.6G110900, Seita.2G026100, Seita.9G316600, Seita.9G386400, Seita.5G029900, Seita.7G308000, Seita.4G122200, Seita.2G280000,
Seita.2G279000, Seita.7G067000, Seita.9G480000, Seita.9G001500, Seita.5G080900, Seita.5G066700, Seita.J000300, Seita.3G182300, Seita.4G281800, Seita.9G454000, Seita.1G028600, Seita.8G001000, Seita.4G223500, Seita.7G314300, Seita.5G203300, Seita.6G024200, Seita.1G376300, Seita.8G112500, Seita.6G008400, Seita.5G065300, Seita.9G351100, Seita.5G227900, Seita.5G112500, Seita.4G063500, Seita.1G068500,
Seita.4G259400, Seita.9G534900, Seita.5G402800, Seita.5G027500, Seita.1G375100, Seita.4G279500, Seita.7G318500, Seita.5G373400, Seita.8G112600, Seita.6G111300, Seita.9G037500, Seita.9G308600, Seita.3G407800, Seita.4G052500, Seita.1G192800, Seita.9G492500, Seita.9G506400, Seita.8G117800, Seita.J030500, Seita.1G171400, Seita.2G007300, Seita.7G272100, Seita.3G302100, Seita.2G164800, Seita.3G405100,
Seita.9G267100, Seita.6G105400, Seita.9G031800, Seita.9G539900, Seita.8G010000, Seita.4G158400, Seita.6G115100, Seita.6G173000, Seita.5G200600, Seita.6G006800, Seita.1G212300, Seita.5G284000, Seita.3G297300, Seita.7G038000, Seita.7G204900, Seita.7G083700, Seita.9G388500, Seita.3G193300, Seita.4G064500, Seita.5G377900, Seita.1G080600, Seita.2G164100, Seita.1G306500, Seita.9G558200, Seita.1G321400,
Seita.5G368200, Seita.9G494700, Seita.8G099500, Seita.6G062600, Seita.9G107200, Seita.2G110300, Seita.7G045100, Seita.6G089300, Seita.2G154000, Seita.8G104900, Seita.9G291800, Seita.7G276500, Seita.4G143300, Seita.3G394800, Seita.4G028200, Seita.8G105300, Seita.8G039400, Seita.9G268900, Seita.6G090300, Seita.7G292900, Seita.6G190200, Seita.3G338400, Seita.1G347800, Seita.9G466000, Seita.3G089900,
Seita.5G127800, Seita.3G061300, Seita.3G233800, Seita.6G111800, Seita.7G073400, Seita.5G112200, Seita.7G061600, Seita.1G166400, Seita.6G145000, Seita.3G346100, Seita.7G062400, Seita.3G288900, Seita.9G148300, Seita.5G149300, Seita.5G090600, Seita.9G423400, Seita.6G006200, Seita.9G099900, Seita.2G271400, Seita.2G365600, Seita.8G119200, Seita.7G009600, Seita.5G439300, Seita.4G074600, Seita.4G027800,
Seita.9G011600, Seita.7G329600, Seita.3G021100, Seita.3G013400, Seita.9G555500, Seita.3G389700, Seita.1G366600, Seita.2G063900, Seita.7G189500, Seita.6G016500, Seita.9G257900, Seita.3G118200, Seita.5G298700, Seita.9G556300, Seita.7G207800, Seita.8G171600, Seita.4G103500, Seita.4G257200, Seita.3G045700, Seita.2G093800, Seita.4G190400, Seita.3G281900, Seita.9G006300, Seita.3G374000, Seita.4G084000,
Seita.7G186000, Seita.4G079900, Seita.8G027000, Seita.9G325800, Seita.7G294800, Seita.1G180900, Seita.1G215900, Seita.7G009800, Seita.7G071100
